Pathway: Sulfur relay system - Deinococcus sonorensis
KEGG pathway dsc04122
Organism: Deinococcus sonorensis (Prokaryotes > Bacteria > Deinococcota > Deinococcus)
The steps and any description are KEGG's general ones. This genome's genes are matched to them by orthology.
Only part of this genome's gene assignments is listed here.
Class: Genetic Information Processing > Folding, sorting and degradation

Interactions and regulation (reference wiring, genes placed by orthology):
* Key: -> activation, -| inhibition, => induced expression, =| repressed expression, --- binding, -+- dissociation, ..> indirect effect, -/- lost interaction, ... state change.
* moaD -> moaD

Genes:
* mnmA (ABOD76_11445): tRNA-uridine 2-sulfurtransferase [K00566; EC 2.8.1.13]
* moaC (ABOD76_13115): cyclic pyranopterin monophosphate synthase [K03637; EC 4.6.1.17]
* ABOD76_19500: MogA/MoaB family molybdenum cofactor biosynthesis protein [K03638; EC 2.7.7.75]
* moaA (ABOD76_11135): GTP 3',8-cyclase [K03639; EC 4.1.99.22]
* moaD (ABOD76_10490): MoaE-MoaD fusion protein [K21142; EC 2.8.1.12]
